glycine betaine biosynthesis III (plants)

Organism: Cucumis sativus
Source: CucumberCyc enzyme list, placed on PMN pathways by enzyme name (computationally predicted pathway/genome database)

Identifier: PWY1F-353
Synonyms: glycine betaine biosynthesis
Pathway class: Betaine Biosynthesis
Linked pathways: choline -> choline biosynthesis I
Evidence in the reference record: computational

Summary (from the reference record of this pathway):
General background Glycine betaine (N,N,N-trimethylglycine) is a very efficient osmolyte found in a wide range of bacteria and plants, where it is accumulated at high cytoplasmic concentrations in response to osmotic stress, to act as an osmoprotectant. In addition to its osmoprotectant activity, glycine betaine is also a potent protectant against mutagenic compounds [PMID 12730887, 15802867] and radiation-induced damage [PMID 12841603]. Glycine betaine can either be taken up directly from the environment, or synthesized. A common biosynthesis pathway for glycine betaine is from choline, utilizing a two-step pathway with betaine aldehyde as intermediate. This pathway is conserved in bacteria and plants, but shows divergence in the enzymes involved. Gram-negative bacteria, Gram-positive bacteria and higher plants all use a betaine aldehyde dehydrogenase (EC 1.2.1.8) to catalyze the conversion of betaine aldehyde to glycine betaine. The choline-to-betaine aldehyde reaction, however, is divergent: Gram-negative bacteria such as E. coli, Pseudomonas aeruginosa, and Synorhizobium meliloti utilize a choline dehydrogenase (EC 1.1.99.1) (see glycine betaine biosynthesis I (Gram-negative bacteria)), Gram-positive bacteria, such as Bacillus subtilis, use an alcohol dehydrogenase (EC 1.1.1.1) (see glycine betaine biosynthesis II (Gram-positive bacteria)), while high plants use a choline monooxygenase (EC 1.14.15.7) (this pathway). Certain Gram-positive bacteria, such as Arthrobacter pascens and Arthrobacter globiformis, as well as the fungus Cylindrocarpon didymun, use yet another enzyme to catalyze this conversion: they use a soluble choline oxidase that catalyzes both steps (see choline degradation II). There exists at least one more variation for the synthesis of glycine betaine, which is found in several halotolerant bacteria. The pathway was found in Halorhodospira halochloris (previously known as Ectothiorhodospira halochloris) and several other organisms, which synthesize glycine betaine from glycine through a series of methylation reactions [PMID 10896953] (see glycine betaine biosynthesis IV (from glycine)). However, since methylation reactions are among the most energy-consuming processes in nature (the regeneration of one active methyl group of S-adenosylmethionine costs the cell 12 ATP equivalents), it is not surprising that this pathway is less common. About this pathway Glycine betain biosynthesis in plants differs from that in bacteria and animal. Plants convert choline to betaine aldehyde by the activity of choline monooxygenase, a Rieske type iron-sulfur-containing enzyme, whereas bacteria and animals catalyze this reaction utilizing either choline dehydrogenase or choline oxidase. The two enzymes of this pathway have been characterized in plants including spinach and sugar beet. Arabidopsis is generally considered a non-glycine betaine accumulating plant [PMID 12192001], yet data suggests the endogenous glycine betaine level can be induced by cold acclimation and water stress [PMID 11378169].

Reactions in order:
1. choline + dioxygen + 2 reduced ferredoxin [iron-sulfur] cluster + 2 H+ => betaine aldehyde hydrate + H2O + 2 oxidized ferredoxin [iron-sulfur] cluster (EC 1.14.15.7; RXN1F-357)
   enzyme: choline monooxygenase, encoded by Cucsa.356080
2. betaine aldehyde hydrate <=> betaine aldehyde + H2O (RXN-6268; spontaneous)
3. betaine aldehyde + NAD+ + H2O => 2 H+ + glycine betaine + NADH (EC 1.2.1.8; BADH-RXN)
   enzyme: betaine aldehyde dehydrogenase, encoded by Cucsa.197230

Genes (2): Cucsa.356080, Cucsa.197230
